Protein biosynthesis > cytosolic ribosome
Galdieria sulphuraria, MapMan bin assignment (Mercator4 X4, Ensembl Plants 39)

Identifier: 17.1
Parent bin: Protein biosynthesis
Child terms with annotated genes: Protein biosynthesis > cytosolic ribosome > large subunit (LSU) (65); Protein biosynthesis > cytosolic ribosome > small subunit (SSU) (47)

Protein biosynthesis > cytosolic ribosome > large subunit (LSU) (65):
Gasu_00280, Gasu_00830, Gasu_00850, Gasu_01330, Gasu_02980, Gasu_04730, Gasu_05560, Gasu_06940, Gasu_07210, Gasu_07620, Gasu_08090, Gasu_09030, Gasu_10140, Gasu_12760, Gasu_16560, Gasu_17870, Gasu_18890, Gasu_19110, Gasu_19380, Gasu_19660, Gasu_21460, Gasu_24010, Gasu_25440, Gasu_26210, Gasu_27940,
Gasu_29040, Gasu_29500, Gasu_29510, Gasu_31120, Gasu_32060, Gasu_32130, Gasu_33260, Gasu_34490, Gasu_35130, Gasu_36380, Gasu_37110, Gasu_37250, Gasu_38060, Gasu_38580, Gasu_39740, Gasu_41030, Gasu_42990, Gasu_43790, Gasu_43860, Gasu_46480, Gasu_48720, Gasu_49300, Gasu_49430, Gasu_49690, Gasu_50760,
Gasu_50890, Gasu_51410, Gasu_51580, Gasu_51830, Gasu_52810, Gasu_54520, Gasu_55950, Gasu_57260, Gasu_57270, Gasu_57470, Gasu_58790, Gasu_61420, Gasu_63370, Gasu_64770, Gasu_65180

Protein biosynthesis > cytosolic ribosome > small subunit (SSU) (47):
Gasu_00510, Gasu_02050, Gasu_03600, Gasu_03790, Gasu_04120, Gasu_05750, Gasu_06000, Gasu_06180, Gasu_07210, Gasu_13470, Gasu_14080, Gasu_15810, Gasu_16370, Gasu_17160, Gasu_18680, Gasu_18730, Gasu_18810, Gasu_20930, Gasu_23220, Gasu_24720, Gasu_26720, Gasu_26820, Gasu_34220, Gasu_35280, Gasu_36440,
Gasu_36510, Gasu_41360, Gasu_43980, Gasu_44440, Gasu_45130, Gasu_46490, Gasu_49340, Gasu_49630, Gasu_52020, Gasu_52570, Gasu_53510, Gasu_53580, Gasu_54530, Gasu_55280, Gasu_56110, Gasu_56200, Gasu_57110, Gasu_57310, Gasu_58960, Gasu_61400, Gasu_62450, Gasu_62940
